# Cell cycle organisation > organelle division > plastid division > thylakoid integrity regulatory factor (FZL)

Organism: Elaeis guineensis
Source: MapMan bin assignment (PLAZA 5.0)

Genes assigned to this bin (1):
- p5.00_sc00022_p0101

Identifier: 13.6.1.7
Parent bin: Cell cycle organisation > organelle division > plastid division
